Organism: Oryza brachyantha
Source: MapMan bin assignment (PLAZA 5.0)

Genes assigned to this bin (1):
- LOC102719283 (50S ribosomal protein L18, chloroplastic)

MapMan bin: Protein biosynthesis > organelle machinery > plastidial ribosome > large ribosomal subunit proteome > component psRPL18
Identifier: 17.7.2.1.16
Parent bin: Protein biosynthesis > organelle machinery > plastidial ribosome > large ribosomal subunit proteome
